Organism: Mus musculus (translated from human by orthology)

Regulation collected from pathway and interaction resources:
1. Phosphorylation at Ser459 by Mapk3 [PhosphoSite, SIGNOR; PMID 21385839]; Mapk1 [PhosphoSite, SIGNOR; PMID 21385839]
2. Phosphorylation at Ser520 by Prkab1 [dbPTM; PMID 18669648, 20074060]; Prkaa2 [dbPTM; PMID 18669648, 20074060]; Prkaa1 [HPRD, PhosphoSite, phosphoELM]
3. Phosphorylation at Ser523 by Prkab1 [dbPTM; PMID 18669648, 20074060]; Prkaa2 [dbPTM; PMID 18669648, 20074060]

Target: Klc1
Identifier: O88447
Protein name: Kinesin light chain 1